# Chromatin organisation > post-translational histone modification > histone acetylation > NuA4 histone acetyltransferase complex > Piccolo module > component EAF6

Organism: Solanum tuberosum
Source: MapMan bin assignment (PLAZA 5.0)

Genes assigned to this bin (2):
- LOC102588268 (chromatin modification-related protein MEAF6-like)
- LOC102599499 (chromatin modification-related protein MEAF6-like)

Identifier: 12.3.1.1.1.2
Parent bin: Chromatin organisation > post-translational histone modification > histone acetylation > NuA4 histone acetyltransferase complex > Piccolo module
